Recycling of eIF2:GDP

Organism: Drosophila melanogaster
Source: Reactome R-DME-72731

Inferred computationally, by protein orthology, from the curated human pathway; names of forms and residue numbers follow that pathway's proteins.

References, PMID: 7063012

Parent pathway: Cap-dependent Translation Initiation

Steps in order:

Step 1. Formation of eIF2:GDP:eIF2B intermediate
Inputs: eIF2B subunits complex + eIF2:GDP
Outputs: eIF2:GDP: eIF2B
Compartment: cytosol
Where:
  eIF2B subunits complex = complex of eIF2Bbeta, eIF2Bepsilon, eIF2Bgamma, eIF2Bdelta, eIF2Balpha
  eIF2:GDP = complex of EIF2S1:EIF2S2:EIF2S3, GDP
  EIF2S1:EIF2S2:EIF2S3 = complex of eIF2beta, eIF2alpha, EIF2S3 (eIF2gamma)
  eIF2:GDP: eIF2B = complex of EIF2S1:EIF2S2:EIF2S3, eIF2B subunits complex, GDP
References, PMID: 3356695, 2491852
Followed by: step 2

Step 2. eIF2 activation
Inputs: eIF2:GDP: eIF2B + GTP
Outputs: eIF2B subunits complex + eIF2:GTP + GDP
Compartment: cytosol
Enzyme or catalyst: eIF2B subunits complex, translation initiation factor activity
Where:
  eIF2:GTP = complex of EIF2S1:EIF2S2:EIF2S3, GTP
References, PMID: 3356695, 2491852
Leads on, in another pathway, to: Met-tRNAi binds to eIF2:GTP to form the ternary complex (in Formation of the ternary complex, and subsequently, the 43S complex)

Genes (8): eIF2Balpha, eIF2Bbeta, eIF2Bdelta, eIF2Bepsilon, eIF2Bgamma, eIF2alpha, eIF2beta, eIF2gamma